Cyanoamino acid metabolism - Novosphingobium resinovorum
KEGG pathway nre00460
Organism: Novosphingobium resinovorum (Prokaryotes > Bacteria > Alphaproteobacteria > Novosphingobium)
Derived from the reference map by orthology, which does not show that the pathway is active here.
Class: Metabolism > Metabolism of other amino acids

Reactions
alpha-Aminopropiononitrile => Alanine. alpha-Aminopropiononitrile + 2 H2O <=> Alanine + Ammonia (R03542, EC 3.5.5.1). Catalysed by nitrilase: BES08_24430.
gamma-Amino-gamma-cyanobutanoate => Glutamate. gamma-Amino-gamma-cyanobutanoate + 2 H2O <=> Glutamate + Ammonia (R01887, EC 3.5.5.1). Catalysed by nitrilase: BES08_24430.
L-Asparagine => L-Aspartate. L-Asparagine + H2O <=> L-Aspartate + Ammonia (R00485, EC 3.5.1.1). Catalysed by L-asparaginase: BES08_09385; L-asparaginase / beta-aspartyl-peptidase: BES08_17820.
3-Cyano-L-alanine => gamma-Glutamyl-beta-cyanoalanine. 3-Cyano-L-alanine + L-Glutamate <=> gamma-Glutamyl-beta-cyanoalanine + H2O (R03970, EC 2.3.2.2). Catalysed by gamma-glutamyltranspeptidase / glutathione hydrolase: BES08_13280.
3-Aminopropiononitrile => gamma-Glutamyl-beta-aminopropiononitrile. 3-Aminopropiononitrile + L-Glutamate <=> gamma-Glutamyl-beta-aminopropiononitrile + H2O (R03971, EC 2.3.2.2). Catalysed by gamma-glutamyltranspeptidase / glutathione hydrolase: BES08_13280.
Dhurrin => (S)-4-Hydroxymandelonitrile. Dhurrin + H2O <=> (S)-4-Hydroxymandelonitrile + beta-D-Glucose (R10035, EC 3.2.1.21). Catalysed by beta-glucosidase: BES08_21745, BES08_20275, BES08_16870, BES08_21170, BES08_20385, BES08_00110, BES08_00120, BES08_23460, BES08_28950, BES08_25090; beta-glucosidase: BES08_28520, BES08_23690.
Glycine <=> L-Serine. 5,10-Methylenetetrahydrofolate + Glycine + H2O <=> Tetrahydrofolate + L-Serine (R00945, EC 2.1.2.1). Catalysed by glycine hydroxymethyltransferase: glyA (BES08_03480).
Prunasin => Mandelonitrile. Prunasin + H2O <=> Mandelonitrile + D-Glucose (R02558, EC 3.2.1.21). Catalysed by beta-glucosidase: BES08_21745, BES08_20275, BES08_16870, BES08_21170, BES08_20385, BES08_00110, BES08_00120, BES08_23460, BES08_28950, BES08_25090; beta-glucosidase: BES08_28520, BES08_23690.
Amygdalin => Prunasin. Prunasin + D-Glucose <=> Amygdalin + H2O (R02985, EC 3.2.1.21). Catalysed by beta-glucosidase: BES08_21745, BES08_20275, BES08_16870, BES08_21170, BES08_20385, BES08_00110, BES08_00120, BES08_23460, BES08_28950, BES08_25090; beta-glucosidase: BES08_28520, BES08_23690.
Lotaustralin => (2R)-2-Hydroxy-2-methylbutanenitrile. Lotaustralin + H2O <=> (2R)-2-Hydroxy-2-methylbutanenitrile + beta-D-Glucose (R10039, EC 3.2.1.21). Catalysed by beta-glucosidase: BES08_21745, BES08_20275, BES08_16870, BES08_21170, BES08_20385, BES08_00110, BES08_00120, BES08_23460, BES08_28950, BES08_25090; beta-glucosidase: BES08_28520, BES08_23690.
Linamarin => Acetone cyanohydrin. Linamarin + H2O <=> Acetone cyanohydrin + beta-D-Glucose (R10040, EC 3.2.1.21). Catalysed by beta-glucosidase: BES08_21745, BES08_20275, BES08_16870, BES08_21170, BES08_20385, BES08_00110, BES08_00120, BES08_23460, BES08_28950, BES08_25090; beta-glucosidase: BES08_28520, BES08_23690.
